MapMan bin: Vesicle trafficking > endocytic trafficking > Retromer-mediated protein recycling > Retromer complex > component VPS35
Species: Tarenaya hassleriana
Database: MapMan bin assignment (PLAZA 5.0)
Identifier: 22.4.2.1.1
Parent bin: Vesicle trafficking > endocytic trafficking > Retromer-mediated protein recycling > Retromer complex

Genes assigned to this bin (3):
- THA.LOC104804271
- THA.LOC104800037
- THA.LOC104813783
